Glycerol degradation via glycerol kinase pathway in Halomonas fontilapidosi

Class: Polyol metabolism. Proteins placed by automatic annotation (unreviewed entries).

Sub-pathway: sn-glycerol 3-phosphate from glycerol
Step 1 of 1: glycerol kinase (EC 2.7.1.30). Genes: glpK (FHR95_003306, A0A7W5DN85)
  glycerol + ATP = sn-glycerol 3-phosphate + ADP + H(+) [RHEA:21644]
